MapMan bin: Carbohydrate metabolism > starch metabolism > degradation > phosphorylation > glucan, water dikinase (GWD)
Species: Erigeron canadensis
Database: MapMan bin assignment (PLAZA 5.0)
Identifier: 3.2.3.1.1
Parent bin: Carbohydrate metabolism > starch metabolism > degradation > phosphorylation

Genes assigned to this bin (3):
- ECA234G4650
- ECA233G2601
- ECA246G1742
